# Vesicle trafficking > post-Golgi trafficking > vesicle tethering > TRAPP-II complex-specific components > plant-specific component TRIPP

Organism: Citrus clementina
Source: MapMan bin assignment (PLAZA 5.0)

Genes assigned to this bin (1):
- LOC18045458 (uncharacterized LOC18045458)

Identifier: 22.3.4.6.5
Parent bin: Vesicle trafficking > post-Golgi trafficking > vesicle tethering > TRAPP-II complex-specific components
